A KEGG organism pathway
Organism: Propithecus coquereli (Coquerel's sifaka) (Eukaryotes > Animals > Mammals > Primates)
The steps and any description are KEGG's general ones. This genome's genes are matched to them by orthology.

[Interactions and regulation (reference wiring, genes placed by orthology)]
* [Protein]-N(epsilon)-(carboxymethyl)lysine/[Protein]-N(epsilon)-(carboxyethyl)lysine/[Protein]-pyrraline activates OLR1 and AGER.
* AGER indirectly activates Hydrogen peroxide/Superoxide.
* AGER indirectly activates the complex of RAC1 + NOX1/CYBB + 105821044 [CYBA] + NCF1 + NCF2 + NCF4.
* The complex of RAC1 + NOX1/CYBB + 105821044 [CYBA] + NCF1 + NCF2 + NCF4 activates Hydrogen peroxide/Superoxide.
* Hydrogen peroxide/Superoxide indirectly activates SRC.
* SRC activates RAC1, CDC42 and HRAS/KRAS/NRAS.
* HRAS/KRAS/NRAS activates MAPK1/MAPK3 and MAPK14 group (MAPK14, MAPK13, MAPK12, MAPK11).
* MAPK14 group indirectly activates NFKB1/RELA.
* NFKB1/RELA represses expression of NOS3 and BCL2.
* NFKB1/RELA activates SELE, SELP, ICAM1, VCAM1, 105813535 [CCL2], CXCL8, MMP1 group (MMP1, MMP9, 105822157 [MMP3], 105822245 [MMP3]), FAS, IL1B, IL6 and TNF.
* MAPK1/MAPK3 indirectly activates NFKB1/RELA.
* CDC42 activates MAP2K4/MAP2K7 and MAP2K3/MAP2K6.
* MAP2K3/MAP2K6 activates MAPK14 group by phosphorylation.
* MAP2K4/MAP2K7 activates MAPK10/MAPK9/105815999 [JNK] by phosphorylation.
* MAPK10/MAPK9/105815999 [JNK] activates FOS/JUN by phosphorylation.
* FOS/JUN induces expression of 105813535 [CCL2], ICAM1 and CXCL8.
* RAC1 activates MAP2K4/MAP2K7 and MAP2K3/MAP2K6.
* OLR1 activates ROCK2.
* OLR1 binds ARHGEF1.
* OLR1 indirectly activates MAPK10/MAPK9/105815999 [JNK], PRKCA and the complex of RAC1 + NOX1/CYBB + 105821044 [CYBA] + NCF1 + NCF2 + NCF4.
* ARHGEF1 activates MMP1 and RHOA.
* MMP1 activates RHOA.
* RHOA activates ROCK2.
* ROCK2 inhibits NOS3 by phosphorylation.
* PRKCA indirectly activates POU2F3/POU2F2/POU2F1.
* POU2F3/POU2F2/POU2F1 induces expression of OLR1, CD40 and CD40LG.
* POU2F3/POU2F2/POU2F1 represses expression of CYP1A1 group (CYP1A1, CYP2B65, CYP2B62, CYP2J89, CYP2J2, 105822696 [CYP2C8]).
* MAPK10/MAPK9/105815999 [JNK] indirectly inhibits SOD2.
* PIK3CA group (PIK3CA, PIK3CD, PIK3CB, PIK3R3, PIK3R2, PIK3R1) activates Phosphatidylinositol-3,4,5-trisphosphate.
* Phosphatidylinositol-3,4,5-trisphosphate activates AKT3/AKT1/AKT2.
* AKT3/AKT1/AKT2 activates BCL2L1/105814728 [BCL2L1] and BCL2.
* AKT3/AKT1/AKT2 activates NOS3 by phosphorylation.
* AKT3/AKT1/AKT2 inhibits BAX and BAD by phosphorylation.
* HSPD1 group (HSPD1, HSPA6, HSPA8, HSPA1L, HSPA2, HSPA4, HSP90AB1, HSP90AA1, HSP90B1, 105817877 [HSPA1_6_8], 105817878 [HSPA1_6_8], 105808869 [HSP90A]) activates TLR2.
* TLR2 activates the complex of MYD88 + TIRAP.
* NCF1 indirectly activates Hydrogen peroxide/Superoxide.
* LBP binds CD14.
* CD14 activates TLR4.
* TLR4 activates the complex of MYD88 + TIRAP and TICAM2.
* TICAM2 activates TICAM1.
* TICAM1 activates the complex of TRAF3 + MIB1/MIB2.
* The complex of TRAF3 + MIB1/MIB2 activates TANK.
* TANK activates the complex of TBK1 + 105821217 [IKBKE].
* The complex of TBK1 + 105821217 [IKBKE] activates IRF7 and IRF3 by phosphorylation.
* IRF7 induces expression of IFNB1/105827001 [IFNA].
* IRF3 induces expression of IFNB1/105827001 [IFNA].
* LY96 binds TLR4.
* MYD88 activates the complex of IRAK1 + TRAF6 + IRAK4.
* TRAF6 activates the complex of MAP3K7 + TAB1 + TAB2.
* MAP3K7 activates CHUK/IKBKB/IKBKG, MAP2K3/MAP2K6 and MAP2K4/MAP2K7 by phosphorylation.
* CHUK/IKBKB/IKBKG phosphorylates NFKBIA.
* NFKB1/RELA induces expression of SELE, SELP, ICAM1, VCAM1, 105813535 [CCL2], CXCL8, MMP1 group, FAS, IL1B, IL6 and TNF.
* CD36 binds LYN.
* LYN activates PTK2 and VAV1/VAV3/105826682 [VAV].
* VAV1/VAV3/105826682 [VAV] activates RAC1.
* RAC1 activates the complex of NOX1/CYBB + 105821044 [CYBA] + NCF1 + NCF2 + NCF4.
* The complex of PPARG + RXRA/RXRB/RXRG induces expression of CD36 and PPARG.
* TLR2/TLR4/TLR6 activates the complex of MYD88 + TIRAP.
* TLR2/TLR4/TLR6 indirectly activates MAPK1/MAPK3.
* MAPK1/MAPK3 indirectly activates RAP1A/RAP1B/105809043 [RAP1A].
* RAP1A/RAP1B/105809043 [RAP1A] activates RAC1.
* OLR1 indirectly activates the complex of NOX1/CYBB + 105821044 [CYBA] + NCF1 + NCF2 + NCF4.
* 105821044 [CYBA] activates Hydrogen peroxide/Superoxide.
* Hydrogen peroxide/Superoxide indirectly activates NFKB1/RELA.
* NFKB1/RELA induces expression of CCL5, 105813852 [CCL3]/105813862 [CCL3], IL12A/IL12B, NLRP3 and OLR1.
* MYD88 activates the complex of IRAK1 + TRAF6 + IRAK4.
* Calcium cation activates CAMK2B group (CAMK2B, CAMK2D, CAMK2A, CAMK2G).
* CAMK2B group indirectly activates Hydrogen peroxide.
* TRAF6 activates the complex of MAP3K7 + TAB1 + TAB2.
* The complex of MAP3K7 + TAB1 + TAB2 activates CHUK/IKBKB/IKBKG by phosphorylation.
* NFKBIA dissociates from NFKB1/RELA.
* HSPA5 inhibits ATF6, EIF2AK3 and ERN1.
* ERN1 activates TRAF2.
* TRAF2 activates MAP3K7, MAP3K5 and XBP1.
* MAP3K5 activates MAPK10/MAPK9/105815999 [JNK] by phosphorylation.
* MAP3K7 indirectly activates NFKB1/RELA.
* EIF2AK3 activates EIF2S1/105815896 [EIF2S1].
* EIF2S1/105815896 [EIF2S1] activates ATF4.
* ATF4 induces expression of DDIT3.
* DDIT3 induces expression of ERO1A.
* ERO1A indirectly activates ITPR1.
* NLRP3 binds PYCARD.
* PYCARD binds CASP1.
* CASP1 activates CASP1.
* CASP1 activates IL1B.
* TNFSF10 activates 105807185 [TNFRSF10A_B]/105825241 [TNFRSF10A_B]/105826925 [TNFRSF10A_B].
* 105807185 [TNFRSF10A_B]/105825241 [TNFRSF10A_B]/105826925 [TNFRSF10A_B] indirectly activates CASP8.
* CASP8 activates BID, CASP6, CASP3 and CASP7.
* VLDLR activates PIK3CA group.
* Phosphatidylinositol-3,4,5-trisphosphate activates PDPK1 and PLCB1 group (PLCB1, PLCB4, PLCB2, PLCB3, PLCG1).
* PLCB1 group activates D-myo-Inositol 1,4,5-trisphosphate.
* PDPK1 activates AKT3/AKT1/AKT2.
* AKT3/AKT1/AKT2 inhibits GSK3B by phosphorylation.
* GSK3B inhibits NFATC1/NFATC2/NFATC3 by phosphorylation.
* Calcium cation binds CALM2 group (CALM2, CALM1, CALM3, CALML6, CALML4, CALML3, CALML5).
* CALM2 group activates PPP3CA group (PPP3CA, PPP3CC, PPP3CB, PPP3R2, PPP3R1).
* PPP3CA group activates NFATC1/NFATC2/NFATC3 by dephosphorylation.
* TNF activates TNFRSF1A.
* TNFRSF1A indirectly activates CASP8.
* FASLG activates FAS.
* FAS indirectly activates CASP8.
* OLR1 indirectly inhibits BCL2.
* OLR1 indirectly induces expression of BAX.
* BCL2 inhibits BAX.
* 105807375 [CYC] group (105807375 [CYC], 105810555 [CYC], 105812509 [CYC], 105815609 [CYC]) activates CASP9.
* 105807375 [CYC] group binds APAF1.
* CASP9 activates CASP6, CASP3 and CASP7.

[Genes]
* PIK3CA (105806240): LOW QUALITY PROTEIN: phosphatidylinositol 4,5-bisphosphate 3-kinase catalytic subunit alpha isoform [K00922; EC 2.7.1.153]
* PIK3CD (105824997): phosphatidylinositol 4,5-bisphosphate 3-kinase catalytic subunit delta isoform [K00922; EC 2.7.1.153]
* PIK3CB (105826540): phosphatidylinositol 4,5-bisphosphate 3-kinase catalytic subunit beta isoform [K00922; EC 2.7.1.153]
* PLCG1 (105816581): 1-phosphatidylinositol 4,5-bisphosphate phosphodiesterase gamma-1 isoform X1 [K01116; EC 3.1.4.11]
* CASP1 (105822170): caspase-1 [K01370; EC 3.4.22.36]
* MMP1 (105822159): interstitial collagenase [K01388; EC 3.4.24.7]
* 105822157: stromelysin-2-like [K01394; EC 3.4.24.17]
* 105822245: stromelysin-1-like [K01394; EC 3.4.24.17]
* MMP9 (105807166): matrix metalloproteinase-9 [K01403; EC 3.4.24.35]
* APAF1 (105826075): apoptotic protease-activating factor 1 [K02084]
* BAD (105827296): bcl2-associated agonist of cell death [K02158]
* BAX (105809316): apoptosis regulator BAX [K02159]
* BCL2 (105811149): apoptosis regulator Bcl-2 [K02161]
* CALM2 (105805895): calmodulin [K02183]
* CALM1 (105807119): calmodulin [K02183]
* CALM3 (105817634): calmodulin [K02183]
* CALML6 (105820913): LOW QUALITY PROTEIN: calmodulin-like protein 6 [K02183]
* CALML4 (105826829): calmodulin-like protein 4 isoform X1 [K02183]
* CALML3 (105826912): calmodulin-like protein 3 [K02183]
* CALML5 (105826917): calmodulin-like protein 5 [K02183]
* CASP3 (105810111): caspase-3 [K02187; EC 3.4.22.56]
* NFKB1 (105819191): nuclear factor NF-kappa-B p105 subunit isoform X1 [K02580]
* PIK3R3 (105814042): phosphatidylinositol 3-kinase regulatory subunit gamma [K02649]
* PIK3R2 (105818191): phosphatidylinositol 3-kinase regulatory subunit beta [K02649]
* PIK3R1 (105826612): phosphatidylinositol 3-kinase regulatory subunit alpha isoform X1 [K02649]
* PRKCA (105820421): protein kinase C alpha type [K02677; EC 2.7.11.13]
* HRAS (105816561): GTPase HRas isoform X1 [K02833]
* GSK3B (105806400): glycogen synthase kinase-3 beta [K03083; EC 2.7.11.26]
* TNF (105817905): tumor necrosis factor isoform X1 [K03156]
* TNFRSF1A (105805081): tumor necrosis factor receptor superfamily member 1A [K03158]
* CD40 (105807125): tumor necrosis factor receptor superfamily member 5 isoform X1 [K03160]
* CD40LG (105819267): CD40 ligand isoform X1 [K03161]
* TRAF2 (105818690): TNF receptor-associated factor 2 [K03173; EC 2.3.2.27]
* TRAF3 (105812625): TNF receptor-associated factor 3 [K03174]
* TRAF6 (105814571): LOW QUALITY PROTEIN: TNF receptor-associated factor 6 [K03175; EC 2.3.2.27]
* 105815896: translation initiation factor 2 subunit 1 [K03237]
* EIF2S1 (105819858): eukaryotic translation initiation factor 2 subunit 1 [K03237]
* HSPA6 (105806470): heat shock 70 kDa protein 6 [K03283]
* HSPA8 (105810840): heat shock cognate 71 kDa protein [K03283]
* 105817877: heat shock 70 kDa protein 1 [K03283]
* 105817878: heat shock 70 kDa protein 1B [K03283]
* HSPA1L (105817879): heat shock 70 kDa protein 1-like [K03283]
* HSPD1 (105808089): 60 kDa heat shock protein, mitochondrial [K04077; EC 5.6.1.7]
* HSP90AB1 (105807468): heat shock protein HSP 90-beta isoform X1 [K04079]
* 105808869: heat shock protein HSP 90-beta-like [K04079]
* HSP90AA1 (105812585): heat shock protein HSP 90-alpha [K04079]
* PPP3CA (105821611): serine/threonine-protein phosphatase 2B catalytic subunit alpha isoform [K04348; EC 3.1.3.16]
* PPP3CC (105825283): serine/threonine-protein phosphatase 2B catalytic subunit gamma isoform [K04348; EC 3.1.3.16]
* PPP3CB (105825498): serine/threonine-protein phosphatase 2B catalytic subunit beta isoform isoform X1 [K04348; EC 3.1.3.16]
* 105809043: Ras-related protein Rap-1A [K04353]
* RAP1A (105822091): ras-related protein Rap-1A [K04353]
* MAPK1 (105810199): mitogen-activated protein kinase 1 [K04371; EC 2.7.11.24]
* MAPK3 (105823104): mitogen-activated protein kinase 3 [K04371; EC 2.7.11.24]
* ATF4 (105805232): cyclic AMP-dependent transcription factor ATF-4 [K04374]
* FOS (105819831): proto-oncogene c-Fos [K04379]
* FASLG (105821114): tumor necrosis factor ligand superfamily member 6 isoform X1 [K04389]
* FAS (105822691): tumor necrosis factor receptor superfamily member 6 [K04390]
* CD14 (105824036): monocyte differentiation antigen CD14 [K04391]
* RAC1 (105805988): ras-related C3 botulinum toxin substrate 1 isoform X1 [K04392]
* CDC42 (105815695): cell division control protein 42 homolog isoform X1 [K04393]
* CASP6 (105818980): caspase-6 [K04396; EC 3.4.22.59]
* CASP7 (105826018): caspase-7 [K04397; EC 3.4.22.60]
* CASP8 (105819477): caspase-8 [K04398; EC 3.4.22.61]
* CASP9 (105825008): caspase-9 [K04399; EC 3.4.22.62]
* TAB1 (105805175): TGF-beta-activated kinase 1 and MAP3K7-binding protein 1 isoform X1 [K04403]
* TAB2 (105819344): TGF-beta-activated kinase 1 and MAP3K7-binding protein 2 [K04404]
* MAP3K5 (105827162): mitogen-activated protein kinase kinase kinase 5 [K04426; EC 2.7.11.25]
* MAP3K7 (105805315): mitogen-activated protein kinase kinase kinase 7 [K04427; EC 2.7.11.25]
* MAP2K4 (105818077): dual specificity mitogen-activated protein kinase kinase 4 isoform X1 [K04430; EC 2.7.12.2]
* MAP2K7 (105807933): dual specificity mitogen-activated protein kinase kinase 7 isoform X1 [K04431; EC 2.7.12.2]
* MAP2K3 (105816099): dual specificity mitogen-activated protein kinase kinase 3 [K04432; EC 2.7.12.2]
* MAP2K6 (105824710): dual specificity mitogen-activated protein kinase kinase 6 [K04433; EC 2.7.12.2]
* MAPK10 (105812700): mitogen-activated protein kinase 10 isoform X1 [K04440; EC 2.7.11.24]
* 105815999: mitogen-activated protein kinase 8 [K04440; EC 2.7.11.24]
* MAPK9 (105823643): mitogen-activated protein kinase 9 isoform X1 [K04440; EC 2.7.11.24]
* MAPK14 (105812191): mitogen-activated protein kinase 14 [K04441; EC 2.7.11.24]
* MAPK13 (105812227): mitogen-activated protein kinase 13 [K04441; EC 2.7.11.24]
* MAPK12 (105813949): mitogen-activated protein kinase 12 [K04441; EC 2.7.11.24]
* MAPK11 (105813961): mitogen-activated protein kinase 11 isoform X1 [K04441; EC 2.7.11.24]
* NFATC1 (105821171): nuclear factor of activated T-cells, cytoplasmic 1 isoform X1 [K04446]
* JUN (105806347): transcription factor AP-1 [K04448]
* TP53 (105819395): cellular tumor antigen p53 [K04451]
* DDIT3 (105816363): DNA damage-inducible transcript 3 protein [K04452]
* AKT3 (105810397): RAC-gamma serine/threonine-protein kinase isoform X1 [K04456; EC 2.7.11.1]
* AKT1 (105812606): RAC-alpha serine/threonine-protein kinase [K04456; EC 2.7.11.1]
* AKT2 (105820591): RAC-beta serine/threonine-protein kinase [K04456; EC 2.7.11.1]
* CHUK (105824261): inhibitor of nuclear factor kappa-B kinase subunit alpha [K04467; EC 2.7.11.10]
* RHOA (105819379): transforming protein RhoA [K04513]
* CAMK2B (105812493): calcium/calmodulin-dependent protein kinase type II subunit beta isoform X1 [K04515; EC 2.7.11.17]
* CAMK2D (105818927): calcium/calmodulin-dependent protein kinase type II subunit delta [K04515; EC 2.7.11.17]
* CAMK2A (105821522): calcium/calmodulin-dependent protein kinase type II subunit alpha [K04515; EC 2.7.11.17]
* CAMK2G (105825452): calcium/calmodulin-dependent protein kinase type II subunit gamma [K04515; EC 2.7.11.17]
* IL1B (105820326): interleukin-1 beta [K04519]
* SOD2 (105812396): superoxide dismutase [Mn], mitochondrial [K04564; EC 1.15.1.1]
* BCL2L1 (105804942): bcl-2-like protein 1 [K04570]
* 105814728: bcl-2-like protein 1 isoform X1 [K04570]
* STAT3 (105820249): signal transducer and activator of transcription 3 isoform X1 [K04692]
* TNFSF10 (105806953): tumor necrosis factor ligand superfamily member 10 [K04721]
* 105807185: tumor necrosis factor receptor superfamily member 10A-like [K04722]
* 105825241: tumor necrosis factor receptor superfamily member 10A-like [K04722]
* 105826925: tumor necrosis factor receptor superfamily member 10B-like [K04722]
* BID (105815816): BH3-interacting domain death agonist [K04726]
* MYD88 (105805211): myeloid differentiation primary response protein MyD88 [K04729]
* IRAK1 (105824543): interleukin-1 receptor-associated kinase 1 [K04730; EC 2.7.11.1]
* IRAK4 (105805561): interleukin-1 receptor-associated kinase 4 [K04733; EC 2.7.11.1]
* NFKBIA (105821530): NF-kappa-B inhibitor alpha [K04734]
* RELA (105827383): transcription factor p65 isoform X1 [K04735]
* ITPR1 (105812706): inositol 1,4,5-trisphosphate receptor type 1 isoform X1 [K04958]
* LBP (105825126): lipopolysaccharide-binding protein [K05399]
* LY96 (105825380): lymphocyte antigen 96 isoform X1 [K05400]
* TIRAP (105825733): toll/interleukin-1 receptor domain-containing adapter protein isoform X1 [K05403]
* IL6 (105822445): interleukin-6 [K05405]
* IL12A (105809128): interleukin-12 subunit alpha [K05406]
* 105813852: C-C motif chemokine 3 [K05408]
* 105813862: C-C motif chemokine 3 [K05408]
* TICAM2 (105822552): TIR domain-containing adapter molecule 2 [K05409]
* TBK1 (105824183): serine/threonine-protein kinase TBK1 [K05410; EC 2.7.11.10]
* IRF3 (105809375): interferon regulatory factor 3 [K05411]
* 105827001: interferon alpha [K05414]
* IFNB1 (105827006): interferon beta [K05415]
* IL12B (105810764): interleukin-12 subunit beta [K05425]
* NFE2L2 (105815577): nuclear factor erythroid 2-related factor 2 isoform X1 [K05638]
* ABCA1 (105805614): ATP-binding cassette, subfamily A (ABC1), member 1 [K05641]
* ABCG1 (105822922): ATP-binding cassette, subfamily G (WHITE), member 1 [K05679]
* SRC (105822028): proto-oncogene tyrosine-protein kinase Src [K05704; EC 2.7.10.2]
* PTK2 (105813423): focal adhesion kinase 1 [K05725; EC 2.7.10.2]
* VAV1 (105811845): proto-oncogene vav [K05730]
* VAV3 (105813732): guanine nucleotide exchange factor VAV3 [K05730]
* 105826682: guanine nucleotide exchange factor VAV [K05730]
* TICAM1 (105811926): TIR domain-containing adapter molecule 1 [K05842]
* LYN (105824094): tyrosine-protein kinase Lyn isoform X1 [K05854; EC 2.7.10.2]
* PLCB1 (105806167): LOW QUALITY PROTEIN: 1-phosphatidylinositol 4,5-bisphosphate phosphodiesterase beta-1 [K05858; EC 3.1.4.11]
* PLCB4 (105806182): 1-phosphatidylinositol 4,5-bisphosphate phosphodiesterase beta-4 isoform X1 [K05858; EC 3.1.4.11]
* PLCB2 (105814456): 1-phosphatidylinositol 4,5-bisphosphate phosphodiesterase beta-2 [K05858; EC 3.1.4.11]
* PLCB3 (105827297): 1-phosphatidylinositol 4,5-bisphosphate phosphodiesterase beta-3 isoform X1 [K05858; EC 3.1.4.11]
* CD36 (105815203): platelet glycoprotein 4 isoform X1 [K06259]
* PPP3R2 (105805391): calcineurin subunit B type 2 [K06268]
* PPP3R1 (105812112): calcineurin subunit B type 1 [K06268]
* PDPK1 (105813132): 3-phosphoinositide-dependent protein kinase 1 [K06276; EC 2.7.11.1]
* ICAM1 (105807825): intercellular adhesion molecule 1 [K06490]
* SELE (105821108): E-selectin [K06494]
* SELP (105821104): P-selectin [K06496]
* VCAM1 (105818793): vascular cell adhesion protein 1 isoform X1 [K06527]
* IKBKB (105819687): inhibitor of nuclear factor kappa-B kinase subunit beta isoform X1 [K07209; EC 2.7.11.10]
* IKBKG (105824538): NF-kappa-B essential modulator isoform X1 [K07210]
* 105821217: inhibitor of nuclear factor kappa-B kinase subunit epsilon isoform X1 [K07211; EC 2.7.11.10]
* CYP1A1 (105807306): cytochrome P450 1A1 [K07408; EC 1.14.14.1]
* CYP2J89 (105806372): cytochrome P450 2J2-like [K07418; EC 1.14.14.1, 1.14.14.73, 1.14.14.74, 1.14.14.75]
* CYP2J2 (105806374): cytochrome P450 2J2 [K07418; EC 1.14.14.1, 1.14.14.73, 1.14.14.74, 1.14.14.75]
* KRAS (105807545): GTPase KRas [K07827]
* NRAS (105810591): GTPase NRas [K07828]
* RAP1B (105808407): ras-related protein Rap-1b [K07836]
* NOX1 (105814920): NADPH oxidase 1 isoform X1 [K08008]
* 105821044: cytochrome b-245, alpha polypeptide [K08009]
* NCF2 (105806792): neutrophil cytosol factor 2 [K08010]
* NCF1 (105807046): neutrophil cytosol factor 1 [K08011]
* NCF4 (105805171): neutrophil cytosol factor 4 [K08012]
* RXRA (105826705): retinoic acid receptor RXR-alpha [K08524]
* RXRB (105821673): retinoic acid receptor RXR-beta isoform X1 [K08525]
* RXRG (105806416): retinoic acid receptor RXR-gamma isoform X1 [K08526]
* PPARG (105819019): peroxisome proliferator-activated receptor gamma [K08530]
* 105807375: cytochrome c [K08738]
* 105810555: cytochrome c [K08738]
* 105812509: cytochrome c [K08738]
* 105815609: cytochrome c [K08738]
* APOA1 (105821609): apolipoprotein A-I [K08757]
* APOA4 (105821596): apolipoprotein A-IV [K08760]
* OLR1 (105816666): oxidized low-density lipoprotein receptor 1 [K08763]
* ERN1 (105825063): serine/threonine-protein kinase/endoribonuclease IRE1 [K08852; EC 2.7.11.1, 3.1.26.-]
* EIF2AK3 (105810299): eukaryotic translation initiation factor 2-alpha kinase 3 isoform X1 [K08860; EC 2.7.11.1]
* XBP1 (105810198): LOW QUALITY PROTEIN: X-box-binding protein 1 [K09027]
* ATF6 (105806404): cyclic AMP-dependent transcription factor ATF-6 alpha [K09054]
* POU2F3 (105810848): POU domain, class 2, transcription factor 3 [K09364]
* POU2F2 (105817614): POU domain, class 2, transcription factor 2 isoform X1 [K09364]
* POU2F1 (105821142): POU domain, class 2, transcription factor 1 isoform X1 [K09364]
* IRF7 (105816570): interferon regulatory factor 7 isoform X1 [K09447]
* HSP90B1 (105815124): endoplasmin [K09487]
* HSPA4 (105816034): heat shock 70 kDa protein 4 [K09489]
* HSPA5 (105806582): 78 kDa glucose-regulated protein [K09490; EC 5.6.1.10]
* CXCL8 (105822820): interleukin-8 [K10030]
* TLR2 (105811134): toll-like receptor 2 [K10159]
* TLR4 (105826455): toll-like receptor 4 [K10160]
* TLR6 (105810492): toll-like receptor 6 [K10169]
* MIB1 (105816613): E3 ubiquitin-protein ligase MIB1 [K10645; EC 2.3.2.27]
* MIB2 (105820955): E3 ubiquitin-protein ligase MIB2 isoform X1 [K10645; EC 2.3.2.27]
* ERO1A (105825848): ERO1-like protein alpha [K10950; EC 1.8.4.-]
* ARHGEF1 (105817609): rho guanine nucleotide exchange factor 1 isoform X1 [K12330]
* LDLR (105807852): low-density lipoprotein receptor [K12473]
* CCL5 (105813849): C-C motif chemokine 5 [K12499]
* TANK (105819572): LOW QUALITY PROTEIN: TRAF family member-associated NF-kappa-B activator [K12650]
* PYCARD (105823116): apoptosis-associated speck-like protein containing a CARD [K12799]
* NLRP3 (105815655): NACHT, LRR and PYD domains-containing protein 3 isoform X1 [K12800]
* NOS3 (105824632): nitric oxide synthase, endothelial [K13242; EC 1.14.13.39]
* APOB (105817387): apolipoprotein B-100 [K14462]
* 105813535: C-C motif chemokine 2 [K14624]
* NFATC2 (105820432): nuclear factor of activated T-cells, cytoplasmic 2 isoform X1 [K17332]
* NFATC3 (105823351): nuclear factor of activated T-cells, cytoplasmic 3 [K17333]
* ROCK2 (105814034): rho-associated protein kinase 2 [K17388; EC 2.7.11.39]
* CYP2B65 (105820597): cytochrome P450 2B6 [K17709; EC 1.14.14.-]
* CYP2B62 (105820600): cytochrome P450 2B6-like [K17709; EC 1.14.14.-]
* 105822696: cytochrome P450 2C18-like isoform X1 [K17718; EC 1.14.14.1]
* AGER (105817852): advanced glycosylation end product-specific receptor isoform X1 [K19722]
* VLDLR (105817253): very low-density lipoprotein receptor [K20053]
* CYBB (105808432): NADPH oxidase 2 [K21421; EC 1.-.-.-]
* HSPA2 (105819860): heat shock-related 70 kDa protein 2 [K26598]

This pathway is Lipid and atherosclerosis - Propithecus coquereli (Coquerel's sifaka).
KEGG pathway pcoq05417
Class: Human Diseases > Cardiovascular disease
